Bacillus velezensis SRCM102741
==============================

Carbohydrate-active enzymes of this genome, by CAZy family (locus or protein name [GenBank protein]).
Taxonomy ID: 492670
Lineage: cellular organisms; Bacteria; Bacillati; Bacillota; Bacilli; Caryophanales; Bacillaceae; Bacillus; Bacillus subtilis group; Bacillus amyloliquefaciens group
Glycoside Hydrolases (GH) in 41 proteins; GlycosylTransferases (GT) in 41 proteins; Polysaccharide Lyases (PL) in 3 proteins; Carbohydrate Esterases (CE) in 8 proteins; Auxiliary Activitys (AA) in 1 proteins; Carbohydrate-Binding Modules (CBM) in 18 proteins

GH1
  C7M19_03486 (LacG) [QHK08442.1]
  C7M19_02000 (GmuD) [QHK07039.1]
  C7M19_02588 (BglC) [QHK07579.1]
  C7M19_00311 (BglA) [QHK05381.1]
GH3
  C7M19_02453 (NagZ) [QHK07449.1]
GH4
  C7M19_03071 (GlvA) [QHK08048.1]
  C7M19_01986 (LicH) [QHK07025.1]
  C7M19_01138 (MelA) [QHK06204.1]
GH5+CBM3
  C7M19_00124 (EglS) [QHK05195.1]
GH11
  C7M19_01795 (XynA) [QHK06834.1]
GH13
  C7M19_02539 (YcdG) [QHK07530.1]
  C7M19_03032 (TreA) [QHK08009.1]
  C7M19_01248 (MalL) [QHK06289.1]
GH13+CBM26
  C7M19_02557 (AmyE) [QHK07548.1]
GH16
  C7M19_02030 (BglS) [QHK07069.1]
GH23
  C7M19_03403 (SlT) [QHK08360.1]
  C7M19_00260 [QHK05330.1]
GH26
  C7M19_02003 (GmuG) [QHK07042.1]
GH30
  C7M19_00128 (XynC) [QHK05199.1]
  C7M19_00310 [QHK05380.1]
GH32
  C7M19_02195 (LevB) [QHK07230.1]
  C7M19_01941 (ScrB) [QHK06980.1]
  C7M19_01602 (SacA) [QHK06641.1]
GH43
  C7M19_01007 (AbnA) [QHK06073.1]
  C7M19_02063 (Abn2) [QHK07102.1]
GH43+CBM6
  C7M19_00129 (XynD) [QHK05200.1]
GH43+CBM91
  C7M19_00044 (XynB) [QHK05115.1]
GH46
  C7M19_01395 (CsN) [QHK06436.1]
GH51
  C7M19_00998 (AbfA) [QHK06064.1]
  C7M19_00975 (Abf2) [QHK06041.1]
GH53
  C7M19_03480 (GanB) [QHK08436.1]
GH68
  C7M19_02194 (SacB) [QHK07229.1]
GH73
  C7M19_01712 (LytD) [QHK06751.1]
  C7M19_01231 (Lytg_2) [QHK06273.1]
  C7M19_03467 (fragment) [QHK08423.1]
  C7M19_00174 (Lytg_1) [QHK05245.1]
GH126
  C7M19_02679 [QHK07670.1]
GH171
  C7M19_02452 [QHK07448.1]
GHnc
  C7M19_03074 (Alge5) [QHK08051.1]
GT1
  C7M19_03499 (Oled_2) [QHK08455.1]
  C7M19_02835 (TylcV) [QHK07819.1]
  C7M19_00291 (Oled_1) [QHK05361.1]
GT2
  C7M19_01692 (Tuag_1) [QHK06731.1]
  C7M19_02990 (Suns_1) [QHK07967.1]
  C7M19_01708 (Tuag_2) [QHK06747.1]
  C7M19_01929 (Spsa_2) [QHK06968.1]
  C7M19_00335 (Spsa_1) [QHK05405.1]
  C7M19_03103 (CsbB) [QHK08080.1]
  C7M19_02682 (IcaA) [QHK07673.1]
  C7M19_01717 (WbbL) [QHK06756.1]
  C7M19_01580 (EpsH) [QHK06620.1]
  C7M19_02983 (HyaD) [QHK07960.1]
  C7M19_03597 (Suns_2) [QHK08553.1]
  C7M19_03569 [QHK08525.1]
  C7M19_01583 (EpsE) [QHK06623.1]
  C7M19_01578 (EpsJ) [QHK06618.1]
  C7M19_01935 [QHK06974.1]
GT4
  C7M19_01582 (Epsf_2) [QHK06622.1]
  C7M19_02180 (Bsha_2) [QHK07215.1]
  C7M19_00459 (Bsha_1) [QHK05529.1]
  C7M19_01584 (EpsD) [QHK06624.1]
  C7M19_02183 (MshA) [QHK07218.1]
  C7M19_01696 (TuaC) [QHK06735.1]
  C7M19_01691 (TuaH) [QHK06730.1]
GT8
  C7M19_01977 (GspA) [QHK07016.1]
GT26
  C7M19_01710 (TagA) [QHK06749.1]
GT28
  C7M19_03803 (Murg_2) [QHK08759.1]
  C7M19_00402 (UgtP) [QHK05472.1]
GT51
  C7M19_01273 (PbpD) [QHK06314.1]
  C7M19_00445 (PonA) [QHK05515.1]
  C7M19_03276 (PbpF) [QHK08233.1]
  C7M19_01881 (PbpG) [QHK06920.1]
GT119
  C7M19_01948 (RodA) [QHK06987.1]
  C7M19_03802 (Ftsw_3) [QHK08758.1]
  C7M19_01786 (Ftsw_1) [QHK06825.1]
  C7M19_03765 (Ftsw_2) [QHK08721.1]
GT122
  C7M19_01581 (EpsG) [QHK06621.1]
GTnc
  C7M19_01923 (Murg_1) [QHK06962.1]
  C7M19_02982 [QHK07959.1]
  C7M19_02984 [QHK07961.1]
PL1
  C7M19_02049 (PelB) [QHK07088.1]
  C7M19_03000 (PeL) [QHK07977.1]
PL9
  C7M19_01661 [QHK06700.1]
CE4
  C7M19_03230 (Pgda_2) [QHK08187.1]
  C7M19_00803 (PdaC) [QHK05872.1]
  C7M19_02429 (Pgda_1) [QHK07436.1]
  C7M19_03948 (Pdaa_2) [QHK08904.1]
  C7M19_03055 (Pdaa_1) [QHK08032.1]
CE7
  C7M19_02571 (CaH) [QHK07562.1]
CE9
  C7M19_01642 (NagA) [QHK06681.1]
CE14
  C7M19_00460 (Bshb1_1) [QHK05530.1]
AA10
  C7M19_00068 (GbpA) [QHK05139.1]
CBM50
  C7M19_03548 [QHK08504.1]
  C7M19_00900 (SafA) [QHK05969.1]
  C7M19_03522 (CwlA) [QHK08478.1]
  C7M19_00928 (SpoviD) [QHK05997.1]
  C7M19_03561 (Xlya_2) [QHK08517.1]
  C7M19_03682 (Ykud_2) [QHK08638.1]
  C7M19_00168 (Xlya_1) [QHK05239.1]
  C7M19_00516 (EbpS) [QHK05586.1]
CBM50+CBM50
  C7M19_00266 (Yoch_1) [QHK05336.1]
  C7M19_03209 (LytE) [QHK08166.1]
CBM50+CBM50+CBM50+CBM50
  C7M19_00290 (CwlS) [QHK05360.1]
CBM50+CBM50+CBM50+CBM50+CBM50
  C7M19_03204 (LytF) [QHK08161.1]
CBM50+CBM50+GH18
  C7M19_03607 (YdhD) [QHK08563.1]
  C7M19_02266 (YaaH) [QHK07295.1]